Organism: Pyrococcus yayanosii CH1. Proteins placed by automatic annotation (unreviewed entries).

Sub-pathway: AMP from IMP
Step 1 of 2: adenylosuccinate synthase (EC 6.3.4.4). Genes: purA (PYCH_18510, F8AI36)
  IMP + L-aspartate + GTP = N(6)-(1,2-dicarboxyethyl)-AMP + GDP + phosphate + 2 H(+) [RHEA:15753]
Step 2 of 2: adenylosuccinate lyase (EC 4.3.2.2). Genes: PYCH_12060 (F8AF37)
  (2S)-2-[5-amino-1-(5-phospho-beta-D-ribosyl)imidazole-4-carboxamido]succinate = 5-amino-1-(5-phospho-beta-D-ribosyl)imidazole-4-carboxamide + fumarate [RHEA:23920]
  N(6)-(1,2-dicarboxyethyl)-AMP = fumarate + AMP [RHEA:16853]

Pathway: AMP biosynthesis via de novo pathway (purine metabolism) in Pyrococcus yayanosii CH1.
